Organism: Hamiltosporidium magnivora. Proteins placed by automatic annotation (unreviewed entries).

Sub-pathway: GDP-alpha-D-mannose from alpha-D-mannose 1-phosphate (GTP route)
Step 1 of 1: mannose-1-phosphate guanylyltransferase (EC 2.7.7.13). Genes: CWI36_0901p0040 (A0A4Q9L8A8)
  alpha-D-mannose 1-phosphate + GTP + H(+) = GDP-alpha-D-mannose + diphosphate [RHEA:15229]

Pathway: GDP-alpha-D-mannose biosynthesis (nucleotide-sugar biosynthesis) in Hamiltosporidium magnivora.
